MapMan bin: Cytoskeleton organisation > microtubular network > Kinesin microtubule-based motor protein activities > motor protein (Kinesin-12)
Species: Zostera marina
Database: MapMan bin assignment (PLAZA 5.0)
Identifier: 20.1.3.10
Parent bin: Cytoskeleton organisation > microtubular network > Kinesin microtubule-based motor protein activities

Genes assigned to this bin (5):
- Zosma03g18100
- Zosma04g01300
- Zosma03g17300
- Zosma04g20810
- Zosma03g15690
